Chaetoceros_gracilis (zimmermann-kogadeeva-group/Practical_Metabolic_modelling): Folate biosynthesis
Organism: Chaetoceros neogracilis
12 reactions and 9 genes.
The model file names no subsystems; reactions are grouped by the subsystem or pathway that their identifiers have in BiGG, VMH, KEGG or MetaCyc, so a group may be only a fragment of its pathway.

- Folate + NADH + H+ => 7,8-Dihydrofolate + NAD+ in the cytosol. Dihydrofolate:NAD oxidoreductase (EC 1.5.1.3), encoded by g801_t1.
- Folate + 2 NADH + 2 H+ => 5,6,7,8-Tetrahydrofolate + 2 NAD+ in the cytosol. 5678_Tetrahydrofolate:NAD oxidoreductase (EC 1.5.1.3), encoded by g801_t1.
- Folate + 2 NADPH + 2 H+ => 5,6,7,8-Tetrahydrofolate + 2 NADP+ in the cytosol. 5678_Tetrahydrofolate:NADP oxidoreductase (EC 1.5.1.3), encoded by g801_t1.
- GTP + H2O => Formate + 7,8-Dihydroneopterin 3-triphosphate + H+ in the cytosol. GTP cyclohydrolase I, nuclear (EC 3.5.4.16), no gene assigned.
- 3 H2O + 7,8-Dihydroneopterin 3-triphosphate => Dihydroneopterin + 3 Phosphate + 2 H+ in the cytosol. Alkaline phosphatase (EC 3.1.3.1), encoded by g12459_t1 or g834_t1.
- Dihydroneopterin <=> Glycolaldehyde + 2-Amino-4-hydroxy-6-hydroxymethyl-7,8-dihydropteridine in the cytosol. Dihydroneopterin aldolase, no gene assigned.
- 4-Aminobenzoate + 2-Amino-4-hydroxy-6-hydroxymethyl-7,8-dihydropteridine => H2O + Dihydropteroate in the cytosol. 2_Amino_4_hydroxy_6_hydroxymethyl_78_dihydropteridine:4_aminobenzoate 2_amino_4_hydroxydihydropteridine_6_methenyltransferase, encoded by g10200_t1.
- L-Glutamate + ATP + Dihydropteroate => ADP + Phosphate + H+ + 7,8-Dihydrofolate in the cytosol. 78_dihydropteroate:L_glutamate ligase ADP_forming (EC 6.3.2.12, 6.3.2.17), encoded by g11558_t1.
- ATP + 2-Amino-4-hydroxy-6-hydroxymethyl-7,8-dihydropteridine => 2-Amino-7,8-dihydro-4-hydroxy-6-(diphosphooxymethyl)pteridine + H+ + AMP in the cytosol. 2 amino 4 hydroxy 6 hydroxymethyldihydropteridine diphosphokinase  mitochondrial, encoded by g10200_t1.
- 4-Aminobenzoate + 2-Amino-7,8-dihydro-4-hydroxy-6-(diphosphooxymethyl)pteridine => Dihydropteroate + Diphosphate in the cytosol. Dihydropteroate synthase (EC 2.5.1.15), no gene assigned.
- L-Glutamine + Chorismate => L-Glutamate + 4-Amino-4-deoxychorismate in the cytosol. chorismate:L_glutamine aminotransferase (EC 2.6.1.85), encoded by g6494_t1.
- 4-Amino-4-deoxychorismate => Pyruvate + H+ + 4-Aminobenzoate in the cytosol. 4_amino_4_deoxychorismate pyruvate_lyase (EC 4.1.3.38), encoded by g11438_t1 or g13556_t1 or g7205_t1.

Genes: g11438_t1, g13556_t1, g7205_t1, g801_t1, g10200_t1, g12459_t1, g834_t1, g11558_t1, g6494_t1